Beta-ketoadipate pathway in Pontibacter virosus

Class: Aromatic compound metabolism. Proteins placed by automatic annotation (unreviewed entries).

Sub-pathway: 5-oxo-4,5-dihydro-2-furylacetate from catechol
Step 1 of 3: catechol 1,2-dioxygenase (EC 1.13.11.1). Genes: C8E01_12134 (A0A2U1ALQ2)
  catechol + O2 = cis,cis-muconate + 2 H(+) [RHEA:23852]
Step 3 of 3: muconolactone Delta-isomerase (EC 5.3.3.4). Genes: C8E01_12133 (A0A2U1ALP3)
  (S)-muconolactone = (4,5-dihydro-5-oxofuran-2-yl)-acetate [RHEA:12348]
